358742.4 (emmamglass/ProbioticsAndWomensHealth): Galactose metabolism
Organism: Enterocloster aldenensis
28 reactions and 53 genes.
The model file names no subsystems; reactions are grouped by the subsystem or pathway that their identifiers have in BiGG, VMH, KEGG or MetaCyc, so a group may be only a fragment of its pathway.
The model names genes by KEGG entries, such as lacy:A4V08_29015. These are probably homologs, not this organism's own genes.

reaction | equation | compartment | EC | gene rule | PMID
rxn35560_c: Lactose galactohydrolase | beta-Lactose + H2O ⇌ beta D-Galactose + ALPHA-D-GLUCOSE | cytosol | 3.2.1.108 | lacy:A4V08_29015 or rum:CK1_34430 or rah:Rahaq_0135 or ttj:TTHB032 or psn:Pedsa_3402 or cbol:CGC65_04435 or lrs:PX52LOC_03356 or paeh:H70357_13430 | -
rxn33488_c: Sucrose Alpha-Glucohydrolase | H2O + Sucrose ⇌ D-Fructose + ALPHA-D-GLUCOSE | cytosol | 3.2.1.10, 3.2.1.20, 3.2.1.26 | ere:EUBREC_0282 or kpj:N559_3834 or cbt:CLH_1956 or lacy:A4V08_15370 or bhan:CGC63_02540 or sus:Acid_2079 or lacy:A4V08_04200 or paen:P40081_32885 | -
rxn33560_c: Stachyose Fructohydrolase | Stachyose + H2O ⇌ Manninotriose + D-Fructose | cytosol | 3.2.1.26 | ere:EUBREC_0282 or kpj:N559_3834 or bhan:CGC63_02540 or sus:Acid_2079 or lacy:A4V08_04200 or paen:P40081_32885 | -
rxn31954_c: Raffinose Fructohydrolase | Melitose + H2O ⇌ Melibiose + D-Fructose | cytosol | 3.2.1.26 | ere:EUBREC_0282 or kpj:N559_3834 or bhan:CGC63_02540 or sus:Acid_2079 or lacy:A4V08_04200 or paen:P40081_32885 | -
rxn15139_c: Melibiose Galactohydrolase | H2O + Melibiose ⇌ alpha-D-Galactose + ALPHA-D-GLUCOSE | cytosol | 3.2.1.22 | hvo:HVO_B0343 or lacy:A4V08_30265 | -
rxn38342_c: R06070 | H2O + Melitose ⇌ Sucrose + alpha-D-Galactose | cytosol | 3.2.1.-, 3.2.1.22 | hvo:HVO_B0343 or lacy:A4V08_30265 | -
rxn38341_c: R03634 | H2O + Stachyose ⇌ Melitose + alpha-D-Galactose | cytosol | 3.2.1.22 | hvo:HVO_B0343 or lacy:A4V08_30265 | -
rxn34778_c: Manninotriose Galactohydrolase | H2O + Manninotriose ⇌ Galactose + Melibiose | cytosol | 3.2.1.22 | hvo:HVO_B0343 or lacy:A4V08_30265 | -
rxn34772_c: Galactosylglycerol Galactohydrolase | Galactosylglycerol + H2O ⇌ Glycerol + Galactose | cytosol | 3.2.1.22 | hvo:HVO_B0343 or lacy:A4V08_30265 | -
rxn34777_c: Melibiitol Galactohydrolase | Melibiitol + H2O ⇌ Galactose + Sorbitol | cytosol | 3.2.1.22 | hvo:HVO_B0343 or lacy:A4V08_30265 | -
rxn34769_c: Epimelibiose Galactohydrolase | Epimelibiose + H2O ⇌ D-Mannose + Galactose | cytosol | 3.2.1.22 | hvo:HVO_B0343 or lacy:A4V08_30265 | -
rxn34779_c: 3-O-Alpha-D-Galactosyl-1D-Myo-Inositol Galactohydrolase | Galactinol + H2O ⇌ Galactose + L-Inositol | cytosol | 3.2.1.22 | hvo:HVO_B0343 or lacy:A4V08_30265 | -
rxn34770_c: ATP:D-galactose 1-phosphotransferase | ATP + Galactose ⇌ D-Galactose 1-phosphate + ADP + H+ | cytosol | 2.7.1.6 | lacy:A4V08_05265 | -
rxn00701_c: UDPglucose:alpha-D-galactose-1-phosphate uridylyltransferase | UDP-glucose + D-Galactose 1-phosphate ⇌ UDP-galactose + Glucose-1-phosphate | cytosol | 2.7.7.12 | lacy:A4V08_07165 | -
rxn38829_c: 4-epimerase | UDP-glucose ⇌ UDP-galactose | cytosol | 5.1.3.2 | lacy:A4V08_21955 or cbol:CGC65_06735 or cle:Clole_1711 or lagg:B0E33_17810 or cbol:CGC65_16590 | -
rxn00358_c: UDP-D-galactopyranose furanomutase | UDP-galactose ⇌ UDP-D-galacto-1,4-furanose | cytosol | 5.4.99.9 | cbol:CGC65_03485 | -
rxn15728_c: Protein-N(pai)-phosphohistidine:N-Acetyl-D-galactosamine N(pai)-phosphotransferase | N-Acetyl-beta-D-galactosamine + Protein N-pros-phosphohistidine ⇌ N-Acetyl-D-galactosamine 6-phosphate + Protein histidine | cytosol | 2.7.1.69 | csh:Closa_4038 or lacy:A4V08_28685 or cbol:CGC65_09930 or cbol:CGC65_09935 or lacy:A4V08_28695 or cbol:CGC65_09915 | -
rxn11879_c: Protein-N(Pai)-Phosphohistidine:D-Galactosamine N(Pai)-Phosphotransferase | D-Chondrosamine + Protein N-pros-phosphohistidine ⇌ D-Galactosamine 6-phosphate + Protein histidine | cytosol | 2.7.1.69 | csh:Closa_4038 or lacy:A4V08_28685 or ppe:PEPE_0171 or cbol:CGC65_09915 | -
rxn15459_c: Protein-N(pai)-phosphohistidine:sugar N(pai)-phosphotransferase | beta-Lactose + Protein N-pros-phosphohistidine ⇌ Lactose-6-phosphate + Protein histidine | cytosol | 2.7.1.69 | eat:EAT1b_1051 or spet:CEP67_04970 | -
rxn06934_c: Protein-N(pai)-phosphohistidine:sugar N(pai)-phosphotransferase | Dulcose + Protein N-pros-phosphohistidine ⇌ Galactitol 1-phosphate + Protein histidine | cytosol | 2.7.1.69 | bprl:CL2_27710 | -
rxn02094_c: ATP:D-tagatose 6-phosphotransferase | D-Tagatose + ATP ⇌ D-Tagatose 6-phosphate + ADP + H+ | cytosol | 2.7.1.101 | hor:Hore_22680 or ova:OBV_26870 | -
rxn33087_c: ATP:D-tagatose-6-phosphate 1-phosphotransferase | D-Tagatose 6-phosphate + ATP ⇌ D-Tagatose 1,6-biphosphate + ADP + H+ | cytosol | 2.7.1.11, 2.7.1.144, 2.7.1.56 | anr:Ana3638_08810 or cbol:CGC65_12745 or cbol:CGC65_12715 or css:Cst_c06730 or lacy:A4V08_04110 or cbol:CGC65_21215 or lacy:A4V08_15790 | -
rxn00787_c: D-Tagatose 1,6-Bisphosphate D-Glyceraldehyde-3-Phosphate-Lyase (Glycerone-Phosphate-Forming) | D-Tagatose 1,6-biphosphate ⇌ Glycerone-phosphate + Glyceraldehyde3-phosphate | cytosol | 4.1.2.40 | anr:Ana3638_08790 or vhl:BME96_15620 | -
rxn32803_c: CTP:D-Tagatose 6-phosphate 1-phosphotransferase | CTP + D-Tagatose 6-phosphate ⇌ H+ + CDP + D-Tagatose 1,6-biphosphate | cytosol | 2.7.1.11 | lacy:A4V08_04110 | -
rxn32571_c: ITP:D-Tagatose 6-phosphate 1-phosphotransferase | ITP + D-Tagatose 6-phosphate ⇌ IDP + H+ + D-Tagatose 1,6-biphosphate | cytosol | 2.7.1.11 | lacy:A4V08_04110 | -
rxn32492_c: UTP:D-Tagatose 6-phosphate 1-phosphotransferase | UTP + D-Tagatose 6-phosphate ⇌ UDP + H+ + D-Tagatose 1,6-biphosphate | cytosol | 2.7.1.11 | lacy:A4V08_04110 | -
rxn02173_c: D-Galactonate hydro-lyase | D-Galactonate → 2-Dehydro-3-deoxy-D-galactonate + H2O | cytosol | 4.2.1.6 | shal:SHALO_2581 or pws:A7983_00565 or pprt:ET464_05675 or ssm:Spirs_0825 or anr:Ana3638_15245 | -
rxn02429_c: ATP:2-dehydro-3-deoxy-galactonokinase | 2-Dehydro-3-deoxy-D-galactonate + ATP ⇌ 2-Dehydro-3-deoxy-D-galactonate 6-phosphate + ADP + H+ | cytosol | 2.7.1.178, 2.7.1.58 | cbra:A6J81_07495 | -